Organism: Palleronia abyssalis. Proteins placed by automatic annotation (unreviewed entries).

Sub-pathway: 3-deoxy-D-manno-octulosonate from D-ribulose 5-phosphate
Step 2 of 3: 3-deoxy-8-phosphooctulonate synthase (EC 2.5.1.55). Genes: kdsA (PAA8504_00615, A0A2R8BRU7)
  D-arabinose 5-phosphate + phosphoenolpyruvate + H2O = 3-deoxy-alpha-D-manno-2-octulosonate-8-phosphate + phosphate [RHEA:14053]

Pathway: 3-deoxy-D-manno-octulosonate biosynthesis (carbohydrate biosynthesis) in Palleronia abyssalis.
